Aminoacyl-tRNA biosynthesis - Hahella chejuensis
KEGG pathway hch00970
Organism: Hahella chejuensis (Prokaryotes > Bacteria > other Gammaproteobacteria > Hahella)
The steps and any description are KEGG's general ones. This genome's genes are matched to them by orthology.
Class: Genetic Information Processing > Translation

[Reactions]
- L-Tyrosine => L-Tyrosyl-tRNA(Tyr). ATP + L-Tyrosine + tRNA(Tyr) <=> AMP + Diphosphate + L-Tyrosyl-tRNA(Tyr) (R02918, EC 6.1.1.1). Catalysed by tyrosyl-tRNA synthetase: tyrS (HCH_06238).
- L-Alanine => L-Alanyl-tRNA. ATP + L-Alanine + tRNA(Ala) <=> AMP + Diphosphate + L-Alanyl-tRNA (R03038, EC 6.1.1.7). Catalysed by alanyl-tRNA synthetase: alaS (HCH_05209).
- L-Arginine => L-Arginyl-tRNA(Arg). ATP + L-Arginine + tRNA(Arg) <=> AMP + Diphosphate + L-Arginyl-tRNA(Arg) (R03646, EC 6.1.1.19). Catalysed by arginyl-tRNA synthetase: argS (HCH_01116).
- L-Asparagine => L-Asparaginyl-tRNA(Asn). ATP + L-Asparagine + tRNA(Asn) <=> AMP + Diphosphate + L-Asparaginyl-tRNA(Asn) (R03648, EC 6.1.1.22). Catalysed by asparaginyl-tRNA synthetase: asnS (HCH_02239).
- L-Asparaginyl-tRNA(Asn) => L-Aspartyl-tRNA(Asn). L-Asparaginyl-tRNA(Asn) + L-Glutamate + Orthophosphate + ADP <=> L-Aspartyl-tRNA(Asn) + L-Glutamine + ATP + H2O (R04212, EC 6.3.5.6). Catalysed by aspartyl-tRNA(Asn)/glutamyl-tRNA(Gln) amidotransferase subunit A: gatA (HCH_05337); aspartyl-tRNA(Asn)/glutamyl-tRNA(Gln) amidotransferase subunit B: gatB (HCH_05338); aspartyl-tRNA(Asn)/glutamyl-tRNA(Gln) amidotransferase subunit C: gatC (HCH_05336).
- L-Cysteine => L-Cysteinyl-tRNA(Cys). ATP + L-Cysteine + tRNA(Cys) <=> AMP + Diphosphate + L-Cysteinyl-tRNA(Cys) (R03650, EC 6.1.1.16). Catalysed by cysteinyl-tRNA synthetase: cysS (HCH_02154).
- L-Glutamine => Glutaminyl-tRNA. ATP + L-Glutamine + tRNA(Gln) <=> AMP + Diphosphate + Glutaminyl-tRNA (R03652, EC 6.1.1.18). Catalysed by glutaminyl-tRNA synthetase: glnS (HCH_02153).
- Glutaminyl-tRNA => L-Glutamyl-tRNA(Gln). Glutaminyl-tRNA + L-Glutamate + Orthophosphate + ADP <=> L-Glutamyl-tRNA(Gln) + L-Glutamine + ATP + H2O (R03905, EC 6.3.5.7). Catalysed by aspartyl-tRNA(Asn)/glutamyl-tRNA(Gln) amidotransferase subunit A: gatA; aspartyl-tRNA(Asn)/glutamyl-tRNA(Gln) amidotransferase subunit B: gatB; aspartyl-tRNA(Asn)/glutamyl-tRNA(Gln) amidotransferase subunit C: gatC.
- Glycine => Glycyl-tRNA(Gly). ATP + Glycine + tRNA(Gly) <=> AMP + Diphosphate + Glycyl-tRNA(Gly) (R03654, EC 6.1.1.14). Catalysed by glycyl-tRNA synthetase alpha chain: glyQ (HCH_00022); glycyl-tRNA synthetase beta chain: glyS (HCH_00021).
- L-Histidine => L-Histidyl-tRNA(His). ATP + L-Histidine + tRNA(His) <=> AMP + Diphosphate + L-Histidyl-tRNA(His) (R03655, EC 6.1.1.21). Catalysed by histidyl-tRNA synthetase: hisS (HCH_04455), HCH_01121.
- L-Isoleucine => L-Isoleucyl-tRNA(Ile). ATP + L-Isoleucine + tRNA(Ile) <=> AMP + Diphosphate + L-Isoleucyl-tRNA(Ile) (R03656, EC 6.1.1.5). Catalysed by isoleucyl-tRNA synthetase: ileS (HCH_05933).
- L-Leucine => L-Leucyl-tRNA. ATP + L-Leucine + tRNA(Leu) <=> AMP + Diphosphate + L-Leucyl-tRNA (R03657, EC 6.1.1.4). Catalysed by leucyl-tRNA synthetase: leuS (HCH_05355).
- L-Lysine => L-Lysyl-tRNA. ATP + L-Lysine + tRNA(Lys) <=> AMP + Diphosphate + L-Lysyl-tRNA (R03658, EC 6.1.1.6). Catalysed by lysyl-tRNA synthetase, class II: lysS (HCH_01783).
- L-Methionine => L-Methionyl-tRNA. ATP + L-Methionine + tRNA(Met) <=> AMP + Diphosphate + L-Methionyl-tRNA (R03659, EC 6.1.1.10). Catalysed by methionyl-tRNA synthetase: metG (HCH_01897).
- L-Methionyl-tRNA + 10-Formyltetrahydrofolate <=> Tetrahydrofolate + N-Formylmethionyl-tRNA (R03940, EC 2.1.2.9). Catalysed by methionyl-tRNA formyltransferase: fmt (HCH_00029).
- L-Phenylalanine => L-Phenylalanyl-tRNA(Phe). ATP + L-Phenylalanine + tRNA(Phe) <=> AMP + Diphosphate + L-Phenylalanyl-tRNA(Phe) (R03660, EC 6.1.1.20). Catalysed by phenylalanyl-tRNA synthetase alpha chain: pheS (HCH_04575); phenylalanyl-tRNA synthetase beta chain: pheT (HCH_04574).
- L-Proline => L-Prolyl-tRNA(Pro). ATP + L-Proline + tRNA(Pro) <=> AMP + Diphosphate + L-Prolyl-tRNA(Pro) (R03661, EC 6.1.1.15). Catalysed by prolyl-tRNA synthetase: proS (HCH_04773).
- L-Serine => L-Seryl-tRNA(Ser). ATP + L-Serine + tRNA(Ser) <=> AMP + Diphosphate + L-Seryl-tRNA(Ser) (R03662, EC 6.1.1.11). Catalysed by seryl-tRNA synthetase: serS (HCH_02449).
- L-Threonine => L-Threonyl-tRNA(Thr). ATP + L-Threonine + tRNA(Thr) <=> AMP + Diphosphate + L-Threonyl-tRNA(Thr) (R03663, EC 6.1.1.3). Catalysed by threonyl-tRNA synthetase: thrS2 (HCH_04580), thrS1 (HCH_02794).
- L-Tryptophan => L-Tryptophanyl-tRNA(Trp). ATP + L-Tryptophan + tRNA(Trp) <=> AMP + Diphosphate + L-Tryptophanyl-tRNA(Trp) (R03664, EC 6.1.1.2). Catalysed by tryptophanyl-tRNA synthetase: trpS (HCH_02552), HCH_04739.
- L-Valine => L-Valyl-tRNA(Val). ATP + L-Valine + tRNA(Val) <=> AMP + Diphosphate + L-Valyl-tRNA(Val) (R03665, EC 6.1.1.9). Catalysed by valyl-tRNA synthetase: valS (HCH_01928).
- L-Aspartate => L-Aspartyl-tRNA(Asp). tRNA(Asp) + L-Aspartate + ATP <=> L-Aspartyl-tRNA(Asp) + Diphosphate + AMP (R05577, EC 6.1.1.12). Catalysed by aspartyl-tRNA synthetase: aspS (HCH_04927).
- L-Glutamate => L-Glutamyl-tRNA(Glu). tRNA(Glu) + L-Glutamate + ATP <=> L-Glutamyl-tRNA(Glu) + Diphosphate + AMP (R05578, EC 6.1.1.17). Catalysed by glutamyl-tRNA synthetase: gltX (HCH_02111).
- L-Serine => L-Seryl-tRNA(Sec). ATP + L-Serine + tRNA(Sec) <=> AMP + Diphosphate + L-Seryl-tRNA(Sec) (R08218, EC 6.1.1.11). Catalysed by seryl-tRNA synthetase: serS.

[Other genes on the map]
- HCH_10044: tRNA-Ala [K14218]
- HCH_10105: tRNA-Ala [K14218]
- HCH_10055: tRNA-Ala [K14218]
- HCH_10067: tRNA-Ala [K14218]
- HCH_10115: tRNA-Ala [K14218]
- HCH_10058: tRNA-Ala [K14218]
- HCH_10087: tRNA-Arg [K14219]
- HCH_10119: tRNA-Arg [K14219]
- HCH_10061: tRNA-Arg [K14219]
- HCH_10094: tRNA-Arg [K14219]
- HCH_10095: tRNA-Arg [K14219]
- HCH_10091: tRNA-Asn [K14220]
- HCH_10093: tRNA-Asn [K14220]
- HCH_10064: tRNA-Asp [K14221]
- HCH_10081: tRNA-Asp [K14221]
- HCH_10079: tRNA-Asp [K14221]
- HCH_10099: tRNA-Asp [K14221]
- HCH_10048: tRNA-Cys [K14222]
- HCH_10072: tRNA-Cys [K14222]
- HCH_10102: tRNA-Gln [K14223]
- HCH_10052: tRNA-Gln [K14223]
- HCH_10059: tRNA-Glu [K14224]
- HCH_10076: tRNA-Glu [K14224]
- HCH_10075: tRNA-Glu [K14224]
- HCH_10049: tRNA-Glu [K14224]
- HCH_10110: tRNA-Gly [K14225]
- HCH_10073: tRNA-Gly [K14225]
- HCH_10086: tRNA-Gly [K14225]
- HCH_10062: tRNA-His [K14226]
- HCH_10043: tRNA-Ile [K14227]
- HCH_10106: tRNA-Ile [K14227]
- HCH_10116: tRNA-Ile [K14227]
- HCH_10066: tRNA-Ile [K14227]
- HCH_10054: tRNA-Ile [K14227]
- HCH_10071: tRNA-Leu [K14228]
- HCH_10040: tRNA-Leu [K14228]
- HCH_10077: tRNA-Leu [K14228]
- HCH_10063: tRNA-Leu [K14228]
- HCH_10050: tRNA-Leu [K14228]
- HCH_10100: tRNA-Leu [K14228]
- HCH_10089: tRNA-Lys [K14229]
- HCH_10090: tRNA-Lys [K14229]
- HCH_10051: tRNA-Met [K14230]
- HCH_10047: tRNA-Met [K14230]
- HCH_10118: tRNA-Met [K14230]
- HCH_10083: tRNA-Met [K14230]
- HCH_10084: tRNA-Met [K14230]
- HCH_10074: tRNA-Met [K14230]
- HCH_10041: tRNA-Phe [K14231]
- HCH_10120: tRNA-Phe [K14231]
- HCH_10039: tRNA-Pro [K14232]
- HCH_10078: tRNA-Pro [K14232]
- HCH_10060: tRNA-Pro [K14232]
- HCH_10092: tRNA-Pro [K14232]
- HCH_10070: tRNA-Ser [K14233]
- HCH_10096: tRNA-Ser [K14233]
- HCH_10097: tRNA-Ser [K14233]
- HCH_10098: tRNA-Ser [K14233]
- HCH_10085: tRNA-Ser [K14233]
- HCH_10112: tRNA-Thr [K14234]
- HCH_10109: tRNA-Thr [K14234]
- HCH_10108: tRNA-Trp [K14235]
- HCH_10101: tRNA-Trp [K14235]
- HCH_10111: tRNA-Tyr [K14236]
- HCH_10088: tRNA-Val [K14237]
- HCH_10080: tRNA-Val [K14237]
- HCH_10082: tRNA-Val [K14237]
